Organism: Calamus simplicifolius
Source: MapMan bin assignment (PLAZA 5.0)

Genes assigned to this bin (3):
- CALSI_Maker00044801
- CALSI_Maker00038118
- CALSI_Maker00038115

MapMan bin: Nucleotide metabolism > deoxynucleotides > biosynthesis > thymidylate synthase
Identifier: 6.3.1.2
Parent bin: Nucleotide metabolism > deoxynucleotides > biosynthesis
